Organism: Lactobacillus helveticus CIRM-BIA 953. Proteins placed by automatic annotation (unreviewed entries).

Other members. Genes: LHCIRMBIA953_01409 (U4QBM4), LHCIRMBIA953_00319 (U4QMM5)

Pathway: sucrose metabolism (glycan biosynthesis) in Lactobacillus helveticus CIRM-BIA 953.
